Type IVB secretion/DNA transfer system in Pseudomonas syringae pv. syringae B728a

Genome GCF_000012245.1 (Gammaproteobacteria); 1 of 7 orthologous groups present.

- DotG, Type IVB secretion/DNA transfer system protein DotG/IcmE, contains pentapeptide repeats (COG1357): PSYR_RS04345 (WP_011266665.1, 114 aa)
Not found in this genome: DotC (COG6034), DotD (COG6035), DotE (COG6036), DotF (COG6037), DotH (COG6038), DotN (COG6039)
